# Th1 and Th2 cell differentiation - Balaenoptera acutorostrata scammoni (minke whale)
KEGG pathway bacu04658
Organism: Balaenoptera acutorostrata scammoni (minke whale) (Eukaryotes > Animals > Mammals > Artiodactyla)
Genes are placed on KEGG's reference pathway by orthology. The organism may not use every step.
Class: Organismal Systems > Immune system

Immunity to different classes of microorganisms is orchestrated by separate lineages of effector T helper (TH)-cells, which differentiate from naive CD4+ precursor cells in response to cues provided by antigen presenting cells (APC) and include T helper type 1 (Th1) and Th2. Th1 cells are characterized by the transcription factor T-bet and signal transducer and activator of transcription (STAT) 4, and the production of IFN-gamma. These cells stimulate strong cell-mediated immune responses, particularly against intracellular pathogens. On the other hand, transcription factors like GATA-3 and STAT6 drive the generation of Th2 cells that produce IL-4, IL-5 and IL-13 and are necessary for inducing the humoral response to combat parasitic helminths (type 2 immunity) and isotype switching to IgG1 and IgE. The balance between Th1/Th2 subsets determines the susceptibility to disease states, where the improper development of Th2 cells can lead to allergy, while an overactive Th1 response can lead to autoimmunity.

Interactions and regulation (reference wiring, genes placed by orthology)
- DLL3/DLL4/DLL1 activates NOTCH3.
- NOTCH3 activates the complex of MAML2/MAML3/MAML1 + RBPJL and the complex of NFKB1 + RELA.
- The complex of NFKB1 + RELA induces expression of IFNG.
- The complex of MAML2/MAML3/MAML1 + RBPJL induces expression of TBX21.
- IFNG activates IFNGR1/IFNGR2.
- IFNGR1/IFNGR2 activates STAT1.
- IFNGR1/IFNGR2 binds JAK1/JAK2.
- STAT1 induces expression of TBX21, IFNG and IL12RB1/IL12RB2.
- IL12A/IL12B activates IL12RB1/IL12RB2.
- IL12RB1/IL12RB2 activates STAT4.
- IL12RB1/IL12RB2 binds JAK2 and TYK2.
- STAT4 induces expression of TBX21, IFNG and IL12RB1/IL12RB2.
- CD4 binds LCK.
- LCK activates ZAP70.
- ZAP70 activates LAT.
- LAT activates PLCG1.
- PLCG1 activates D-myo-Inositol 1,4,5-trisphosphate and Diacylglycerol.
- Diacylglycerol activates PRKCQ.
- PRKCQ indirectly activates CHUK/IKBKB/IKBKG.
- CHUK/IKBKB/IKBKG phosphorylates NFKBIB/NFKBIA/NFKBIE.
- Calcium cation activates PPP3CA group (PPP3CA, PPP3CC, PPP3CB, PPP3R2, PPP3R1).
- PPP3CA group activates NFATC2/NFATC1/NFATC3 by dephosphorylation.
- NFATC2/NFATC1/NFATC3 induces expression of TBX21, IFNG, IL12RB1/IL12RB2, GATA3, IL2RA, IL4R, IL4, IL2, IL5 and IL13.
- 103007035 [MHC2] group (103007035 [MHC2], 103007535 [MHC2], 103007833 [MHC2], 103008197 [MHC2], 103009822 [MHC2], 103010705 [MHC2], 103012629 [MHC2]) activates 103003614 [TRBV].
- 103003614 [TRBV] binds ZAP70.
- MAPK1/MAPK3 activates FOS by phosphorylation.
- FOS induces expression of TBX21, IFNG, IL12RB1/IL12RB2, GATA3, IL2RA, IL4R, IL4, IL2, IL5 and IL13.
- NFKB1/RELA dissociates from NFKBIB/NFKBIA/NFKBIE.
- NFKB1/RELA induces expression of TBX21, IFNG, IL12RB1/IL12RB2, GATA3, IL2RA, IL4R, IL4, IL2, IL5 and IL13.
- IL2 activates IL2RA/IL2RB/IL2RG.
- IL2RA/IL2RB/IL2RG activates 103015475 [STAT5A]/103020607 [STAT5A].
- IL2RA/IL2RB/IL2RG binds JAK1/JAK3.
- 103015475 [STAT5A]/103020607 [STAT5A] induces expression of GATA3, IL2RA, IL4R, IL4 and IL2.
- MAPK13 group (MAPK13, MAPK14, MAPK11, MAPK12, 102999798 [P38]) activates JUN/103014668 [JUN] by phosphorylation.
- JUN/103014668 [JUN] induces expression of TBX21, IFNG, IL12RB1/IL12RB2, GATA3, IL2RA, IL4R, IL4, IL2, IL5 and IL13.
- MAPK8/MAPK9/MAPK10 activates JUN/103014668 [JUN] by phosphorylation.
- IL4 activates IL4R.
- IL4R activates STAT6.
- IL4R binds JAK1/JAK3.
- STAT6 induces expression of GATA3, IL2RA, IL4R, IL4 and IL2.
- GATA3 induces expression of GATA3, IL2RA, IL4R, IL4, IL2, IL5, IL13 and MAF.
- GATA3 inhibits TBX21.
- GATA3 represses expression of IL12RB1/IL12RB2.
- TBX21 induces expression of IFNG and IL12RB1/IL12RB2.
- TBX21 represses expression of GATA3 and IL4.
- TBX21 binds RUNX3.
- JAG1/JAG2 activates NOTCH1/NOTCH2.
- NOTCH1/NOTCH2 activates the complex of MAML2/MAML3/MAML1 + RBPJL.
- The complex of MAML2/MAML3/MAML1 + RBPJL induces expression of GATA3 and IL4.
- MAF induces expression of IL2RA, IL4R and IL4.

Genes
- PLCG1 (103016663): phospholipase C gamma 1 [K01116; EC 3.1.4.11]
- NFKB1 (102999230): nuclear factor kappa B subunit 1 [K02580]
- NFKBIB (103006581): NFKB inhibitor beta [K02581]
- NOTCH1 (102997868): Notch 1 [K02599]
- PPP3CA (102997475): protein phosphatase 3 catalytic subunit alpha [K04348; EC 3.1.3.16]
- PPP3CC (103008480): protein phosphatase 3 catalytic subunit gamma [K04348; EC 3.1.3.16]
- PPP3CB (103009446): protein phosphatase 3 catalytic subunit beta [K04348; EC 3.1.3.16]
- MAPK1 (102999619): mitogen-activated protein kinase 1 [K04371; EC 2.7.11.24]
- MAPK3 (103002590): mitogen-activated protein kinase 3 [K04371; EC 2.7.11.24]
- FOS (102997242): Fos proto-oncogene, AP-1 transcription factor subunit [K04379]
- MAPK8 (102997603): mitogen-activated protein kinase 8 [K04440; EC 2.7.11.24]
- MAPK9 (103007019): mitogen-activated protein kinase 9 [K04440; EC 2.7.11.24]
- MAPK10 (103008728): mitogen-activated protein kinase 10 [K04440; EC 2.7.11.24]
- 102999798: mitogen-activated protein kinase 12-like [K04441; EC 2.7.11.24]
- MAPK13 (103002378): mitogen-activated protein kinase 13 [K04441; EC 2.7.11.24]
- MAPK14 (103008537): mitogen-activated protein kinase 14 [K04441; EC 2.7.11.24]
- MAPK11 (103009561): p38 MAP kinase [K04441; EC 2.7.11.24]
- MAPK12 (103009947): mitogen-activated protein kinase 12 [K04441; EC 2.7.11.24]
- NFATC1 (102999338): nuclear factor of activated T-cells 1 [K04446]
- JAK2 (103016904): Janus kinase 2 [K04447; EC 2.7.10.2]
- JUN (103001311): transcription factor AP-1-like [K04448]
- 103014668: transcription factor AP-1-like [K04448]
- CHUK (103015414): conserved helix-loop-helix ubiquitous kinase [K04467; EC 2.7.11.10]
- IFNG (103020304): interferon gamma [K04687]
- NFKBIA (103002206): NFKB inhibitor alpha [K04734]
- RELA (103019614): RELA proto-oncogene, NF-kB subunit [K04735]
- IL12RB1 (103009591): interleukin 12 receptor subunit beta 1 [K05063]
- IL12RB2 (103019963): interleukin 12 receptor subunit beta 2 [K05064]
- IL2RA (102999308): interleukin 2 receptor subunit alpha [K05068]
- IL2RB (103006990): interleukin 2 receptor subunit beta [K05069]
- IL2RG (103016442): interleukin 2 receptor subunit gamma [K05070]
- IL4R (103017383): interleukin 4 receptor [K05071]
- IFNGR1 (103000886): interferon gamma receptor 1 [K05132]
- IFNGR2 (102997804): interferon gamma receptor 2 [K05133]
- IL12A (103003516): interleukin 12A [K05406]
- IL12B (103007028): interleukin 12B [K05425]
- IL5 (103009165): interleukin 5 [K05428]
- IL2 (103017896): interleukin 2 [K05429]
- IL4 (103010027): interleukin 4 [K05430]
- IL13 (103009740): interleukin 13 [K05435]
- LCK (102998192): LCK proto-oncogene, Src family tyrosine kinase [K05856; EC 2.7.10.2]
- NFKBIE (103011510): NFKB inhibitor epsilon [K05872]
- DLL3 (103002651): delta [K06051]
- DLL4 (103008745): delta [K06051]
- DLL1 (103017665): delta [K06051]
- JAG1 (103001492): jagged 1 [K06052]
- RBPJL (103006356): recombination signal binding protein for immunoglobulin kappa J region like [K06053]
- MAML2 (103001354): mastermind [K06061]
- MAML3 (103007038): mastermind [K06061]
- MAML1 (103010906): mastermind [K06061]
- PPP3R2 (103009602): protein phosphatase 3 regulatory subunit B, beta [K06268]
- PPP3R1 (114238791): serine/threonine-protein phosphatase 2B regulatory subunit [K06268]
- CD3D (103003761): CD3d molecule [K06450]
- CD3E (103003476): CD3e molecule [K06451]
- CD3G (103004030): CD3g molecule [K06452]
- CD4 (103010726): CD4 molecule [K06454]
- 103007035: DLA class II histocompatibility antigen, DR-1 beta chain-like [K06752]
- 103007535: DLA class II histocompatibility antigen, DR-1 beta chain-like [K06752]
- 103007833: HLA class II histocompatibility antigen, DR alpha chain-like [K06752]
- 103008197: HLA class II histocompatibility antigen, DO alpha chain-like [K06752]
- 103009822: HLA class II histocompatibility antigen, DM alpha chain-like [K06752]
- 103010705: HLA class II histocompatibility antigen, DM beta chain-like [K06752]
- 103012629: HLA class II histocompatibility antigen, DO beta chain-like [K06752]
- IKBKB (103015119): inhibitor of nuclear factor kappa B kinase subunit beta [K07209; EC 2.7.11.10]
- IKBKG (103017855): NF-kappa-B essential modulator-like [K07210]
- ZAP70 (103014268): zeta-chain (TCR) associated protein kinase 70kDa [K07360; EC 2.7.10.2]
- LAT (103019975): linker for activation of T-cells [K07362]
- MAF (103012326): MAF bZIP transcription factor [K09035]
- RUNX3 (103010956): runt related transcription factor 3 [K09279]
- TBX21 (103012498): T-box 21 [K10166]
- 103003614: uncharacterized LOC103003614 [K10785]
- JAK1 (103004050): Janus kinase 1 [K11217; EC 2.7.10.2]
- JAK3 (103012385): Janus kinase 3 [K11218; EC 2.7.10.2]
- TYK2 (103004267): tyrosine kinase 2 [K11219; EC 2.7.10.2]
- STAT1 (103013781): signal transducer and activator of transcription 1-like [K11220]
- STAT4 (103013312): signal transducer and activator of transcription 4 [K11222]
- 103015475: signal transducer and activator of transcription 5A-like [K11223]
- 103020607: signal transducer and activator of transcription 5A-like [K11223]
- STAT6 (103012026): signal transducer and activator of transcription 6 [K11225]
- NFATC2 (103017564): nuclear factor of activated T-cells 2 [K17332]
- NFATC3 (103017260): nuclear factor of activated T-cells 3 [K17333]
- GATA3 (103018507): GATA binding protein 3 [K17895]
- PRKCQ (102997547): protein kinase C theta [K18052; EC 2.7.11.13]
- NOTCH2 (103014791): Notch 2 [K20994]
- NOTCH3 (103013129): Notch 3 [K20995]
- JAG2 (102997766): jagged-2 [K21635]
